AGORA2 Lactobacillus ruminis ERR2221355: Transport, extracellular (part 1 of 2)
Organism: Lactobacillus ruminis ERR2221355
132 reactions and 96 genes.
Reactions are grouped by the subsystem they have in other AGORA2 strains.

reaction | equation | compartment | EC | gene rule | PMID
26DAPt2r: meso-2,6-Diaminoheptanedioate transport via proton symport, reversible | meso-2,6-Diaminoheptanedioate [extracellular] + H+ [extracellular] <-> meso-2,6-Diaminoheptanedioate [cytoplasm] + H+ [cytoplasm] | several | - | - | -
4ABZt2: 4-aminobenzoic acid transport via proton symport | 4-Aminobenzoate [extracellular] + H+ [extracellular] -> 4-Aminobenzoate [cytoplasm] + H+ [cytoplasm] | several | - | - | -
ACALDt: Acetaldehyde Reversible Transport | Acetaldehyde [extracellular] <-> Acetaldehyde [cytoplasm] | several | - | - | -
ACGApts: N-Acetyl-D-glucosamine transport via PEP:Pyr PTS | N-acetyl-D-glucosamine [extracellular] + Phosphoenolpyruvate [cytoplasm] -> N-acetyl-D-glucosamine 6-phosphate(2-) [cytoplasm] + Pyruvate [cytoplasm] | several | 2.7.1.69 | unknown genes and ERR2221355.contigs.RAST.CDS.1742 | -
ACtr: acetate transporter | Acetate [extracellular] <-> Acetate [cytoplasm] | several | - | - | -
ADEt2: adenine transport in via proton symport | Adenine [extracellular] + H+ [extracellular] -> Adenine [cytoplasm] + H+ [cytoplasm] | several | - | - | -
ALAASPabc: L-alanyl-L-aspartate transport via ABC system | L-alanyl-L-aspartate [extracellular] + ATP [cytoplasm] + H2O [cytoplasm] -> ADP [cytoplasm] + L-alanyl-L-aspartate [cytoplasm] + H+ [cytoplasm] + phosphate [cytoplasm] | several | - | ERR2221355.contigs.RAST.CDS.1516 or ERR2221355.contigs.RAST.CDS.1324 or ERR2221355.contigs.RAST.CDS.1518 or ERR2221355.contigs.RAST.CDS.1322 or ERR2221355.contigs.RAST.CDS.1325 or ERR2221355.contigs.RAST.CDS.1517 or ERR2221355.contigs.RAST.CDS.1520 or ERR2221355.contigs.RAST.CDS.1532 or ERR2221355.contigs.RAST.CDS.618 or ERR2221355.contigs.RAST.CDS.1150 or ERR2221355.contigs.RAST.CDS.1321 or ERR2221355.contigs.RAST.CDS.1497 or ERR2221355.contigs.RAST.CDS.383 or ERR2221355.contigs.RAST.CDS.1495 | -
ALAGLNabc: L-alanyl-L-glutamine transport via ABC system | L-alanyl-L-glutamine [extracellular] + ATP [cytoplasm] + H2O [cytoplasm] -> ADP [cytoplasm] + L-alanyl-L-glutamine [cytoplasm] + H+ [cytoplasm] + phosphate [cytoplasm] | several | - | ERR2221355.contigs.RAST.CDS.1516 or ERR2221355.contigs.RAST.CDS.1324 or ERR2221355.contigs.RAST.CDS.1322 or ERR2221355.contigs.RAST.CDS.1518 or ERR2221355.contigs.RAST.CDS.1517 or ERR2221355.contigs.RAST.CDS.1325 or ERR2221355.contigs.RAST.CDS.1497 or ERR2221355.contigs.RAST.CDS.1321 or ERR2221355.contigs.RAST.CDS.1150 or ERR2221355.contigs.RAST.CDS.618 or ERR2221355.contigs.RAST.CDS.1520 or ERR2221355.contigs.RAST.CDS.1532 or ERR2221355.contigs.RAST.CDS.1495 or ERR2221355.contigs.RAST.CDS.383 | -
ALAGLUabc: L-alanyl-L-glutamate transport via ABC system | L-alanyl-L-glutamate [extracellular] + ATP [cytoplasm] + H2O [cytoplasm] -> ADP [cytoplasm] + L-alanyl-L-glutamate [cytoplasm] + H+ [cytoplasm] + phosphate [cytoplasm] | several | - | ERR2221355.contigs.RAST.CDS.1516 or ERR2221355.contigs.RAST.CDS.1324 or ERR2221355.contigs.RAST.CDS.1518 or ERR2221355.contigs.RAST.CDS.1322 or ERR2221355.contigs.RAST.CDS.1517 or ERR2221355.contigs.RAST.CDS.1325 or ERR2221355.contigs.RAST.CDS.1150 or ERR2221355.contigs.RAST.CDS.1497 or ERR2221355.contigs.RAST.CDS.1321 or ERR2221355.contigs.RAST.CDS.618 or ERR2221355.contigs.RAST.CDS.1532 or ERR2221355.contigs.RAST.CDS.1520 or ERR2221355.contigs.RAST.CDS.1495 or ERR2221355.contigs.RAST.CDS.383 | -
ALAGLYabc: L-alanylglycine transport via ABC system | L-alanylglycine [extracellular] + ATP [cytoplasm] + H2O [cytoplasm] -> ADP [cytoplasm] + L-alanylglycine [cytoplasm] + H+ [cytoplasm] + phosphate [cytoplasm] | several | - | ERR2221355.contigs.RAST.CDS.1516 or ERR2221355.contigs.RAST.CDS.1324 or ERR2221355.contigs.RAST.CDS.1322 or ERR2221355.contigs.RAST.CDS.1518 or ERR2221355.contigs.RAST.CDS.1325 or ERR2221355.contigs.RAST.CDS.1517 or ERR2221355.contigs.RAST.CDS.618 or ERR2221355.contigs.RAST.CDS.1520 or ERR2221355.contigs.RAST.CDS.1532 or ERR2221355.contigs.RAST.CDS.1150 or ERR2221355.contigs.RAST.CDS.1497 or ERR2221355.contigs.RAST.CDS.1321 or ERR2221355.contigs.RAST.CDS.1495 or ERR2221355.contigs.RAST.CDS.383 | -
ALAHISabc: L-alanyl-L-histidine transport via ABC system | L-alanyl-L-histidine [extracellular] + ATP [cytoplasm] + H2O [cytoplasm] -> ADP [cytoplasm] + L-alanyl-L-histidine [cytoplasm] + H+ [cytoplasm] + phosphate [cytoplasm] | several | - | ERR2221355.contigs.RAST.CDS.1324 or ERR2221355.contigs.RAST.CDS.1516 or ERR2221355.contigs.RAST.CDS.1322 or ERR2221355.contigs.RAST.CDS.1518 or ERR2221355.contigs.RAST.CDS.1325 or ERR2221355.contigs.RAST.CDS.1517 or ERR2221355.contigs.RAST.CDS.1495 or ERR2221355.contigs.RAST.CDS.383 or ERR2221355.contigs.RAST.CDS.1150 or ERR2221355.contigs.RAST.CDS.1497 or ERR2221355.contigs.RAST.CDS.1321 or ERR2221355.contigs.RAST.CDS.618 or ERR2221355.contigs.RAST.CDS.1520 or ERR2221355.contigs.RAST.CDS.1532 | -
ALALEUabc: L-alanyl-L-leucine transport via ABC system | L-alanyl-L-leucine [extracellular] + ATP [cytoplasm] + H2O [cytoplasm] -> ADP [cytoplasm] + L-alanyl-L-leucine [cytoplasm] + H+ [cytoplasm] + phosphate [cytoplasm] | several | - | ERR2221355.contigs.RAST.CDS.1516 or ERR2221355.contigs.RAST.CDS.1324 or ERR2221355.contigs.RAST.CDS.1518 or ERR2221355.contigs.RAST.CDS.1322 or ERR2221355.contigs.RAST.CDS.1325 or ERR2221355.contigs.RAST.CDS.1517 or ERR2221355.contigs.RAST.CDS.618 or ERR2221355.contigs.RAST.CDS.1532 or ERR2221355.contigs.RAST.CDS.1520 or ERR2221355.contigs.RAST.CDS.1497 or ERR2221355.contigs.RAST.CDS.1321 or ERR2221355.contigs.RAST.CDS.1150 or ERR2221355.contigs.RAST.CDS.1495 or ERR2221355.contigs.RAST.CDS.383 | -
ALATHRabc: L-alanyl-L-threonine transport via ABC system | L-alanyl-L-threonine [extracellular] + ATP [cytoplasm] + H2O [cytoplasm] -> ADP [cytoplasm] + L-alanyl-L-threonine [cytoplasm] + H+ [cytoplasm] + phosphate [cytoplasm] | several | - | ERR2221355.contigs.RAST.CDS.1324 or ERR2221355.contigs.RAST.CDS.1516 or ERR2221355.contigs.RAST.CDS.1322 or ERR2221355.contigs.RAST.CDS.1518 or ERR2221355.contigs.RAST.CDS.1517 or ERR2221355.contigs.RAST.CDS.1325 or ERR2221355.contigs.RAST.CDS.383 or ERR2221355.contigs.RAST.CDS.1495 or ERR2221355.contigs.RAST.CDS.1321 or ERR2221355.contigs.RAST.CDS.1497 or ERR2221355.contigs.RAST.CDS.1150 or ERR2221355.contigs.RAST.CDS.1532 or ERR2221355.contigs.RAST.CDS.1520 or ERR2221355.contigs.RAST.CDS.618 | -
ALAt2r: L-Alanine Reversible Transport via Proton Symport | L-alanine [extracellular] + H+ [extracellular] <-> L-alanine [cytoplasm] + H+ [cytoplasm] | several | - | - | -
ALLTNt2r: Allatoin transport in via proton symport | Allantoin [extracellular] + H+ [extracellular] <-> Allantoin [cytoplasm] + H+ [cytoplasm] | several | - | ERR2221355.contigs.RAST.CDS.1610 | -
ARBTpts: arbutin transport via PEP:Pyr PTS | Arbutin [extracellular] + Phosphoenolpyruvate [cytoplasm] -> Arbutin 6-phosphate [cytoplasm] + Pyruvate [cytoplasm] | several | - | ERR2221355.contigs.RAST.CDS.1742 and ERR2221355.contigs.RAST.CDS.730 and ERR2221355.contigs.RAST.CDS.730 and ERR2221355.contigs.RAST.CDS.730 and unknown gene | -
ARBabc: L-arabinose transport via ABC system | L-arabinose [extracellular] + ATP [cytoplasm] + H2O [cytoplasm] -> ADP [cytoplasm] + L-arabinose [cytoplasm] + H+ [cytoplasm] + phosphate [cytoplasm] | several | 3.6.3.17 | ERR2221355.contigs.RAST.CDS.27 | -
ARGt2r: L-arganine reversible transport via proton symport | L-arginine [extracellular] + H+ [extracellular] <-> L-arginine [cytoplasm] + H+ [cytoplasm] | several | - | - | -
ARSENBt2: arsenobetaine transport in via proton symport | Arsenobetaine [extracellular] + H+ [extracellular] <-> Arsenobetaine [cytoplasm] + H+ [cytoplasm] | several | - | ERR2221355.contigs.RAST.CDS.108 | -
ASNt2r: L-asparagine reversible transport via proton symport | L-asparagine [extracellular] + H+ [extracellular] <-> L-asparagine [cytoplasm] + H+ [cytoplasm] | several | - | - | -
ASPt2r: L-aspartate reversible transport via proton symport | L-aspartate [extracellular] + H+ [extracellular] <-> L-aspartate [cytoplasm] + H+ [cytoplasm] | several | - | - | -
BTNabc: Biotin transport via ABC system | ATP [cytoplasm] + Biotin [extracellular] + H2O [cytoplasm] -> ADP [cytoplasm] + Biotin [cytoplasm] + H+ [cytoplasm] + phosphate [cytoplasm] | several | - | ERR2221355.contigs.RAST.CDS.1618 | -
BZAMt2r: Benzamide transport via proton symport | Benzamide [extracellular] + H+ [extracellular] <-> Benzamide [cytoplasm] + H+ [cytoplasm] | several | - | - | -
BZte: beta-glucuronidase reaction product export Benzoate | benzoate [cytoplasm] -> benzoate [extracellular] | several | - | - | -
CAt4i: Calcium transport via proton antiport, irreversible | calcium(2+) [extracellular] + H+ [cytoplasm] -> calcium(2+) [cytoplasm] + H+ [extracellular] | several | - | - | -
CD2abc1: cadmium transport out via ABC system | ATP [cytoplasm] + Cadmium [cytoplasm] + H2O [cytoplasm] -> ADP [cytoplasm] + Cadmium [extracellular] + H+ [cytoplasm] + phosphate [cytoplasm] | several | 3.6.3.3, 3.6.3.46 | ERR2221355.contigs.RAST.CDS.1463 or ERR2221355.contigs.RAST.CDS.2170 or ERR2221355.contigs.RAST.CDS.1408 | -
CELBpts: cellobiose transport via PEPPyr PTS | cellobiose [extracellular] + Phosphoenolpyruvate [cytoplasm] -> 6-Phospho-beta-D-glucosyl-(1,4)-D-glucose [cytoplasm] + Pyruvate [cytoplasm] | several | - | ((ERR2221355.contigs.RAST.CDS.1513 or ERR2221355.contigs.RAST.CDS.824 or ERR2221355.contigs.RAST.CDS.207) and (ERR2221355.contigs.RAST.CDS.826 or ERR2221355.contigs.RAST.CDS.547)) or ERR2221355.contigs.RAST.CDS.825 or ERR2221355.contigs.RAST.CDS.548 | -
CGLYabc: L-cysteinylglycine transport via ABC system | ATP [cytoplasm] + L-cysteinylglycine [extracellular] + H2O [cytoplasm] -> ADP [cytoplasm] + L-cysteinylglycine [cytoplasm] + H+ [cytoplasm] + phosphate [cytoplasm] | several | - | ERR2221355.contigs.RAST.CDS.1516 or ERR2221355.contigs.RAST.CDS.1324 or ERR2221355.contigs.RAST.CDS.1518 or ERR2221355.contigs.RAST.CDS.1322 or ERR2221355.contigs.RAST.CDS.1517 or ERR2221355.contigs.RAST.CDS.1325 or ERR2221355.contigs.RAST.CDS.618 or ERR2221355.contigs.RAST.CDS.1532 or ERR2221355.contigs.RAST.CDS.1520 or ERR2221355.contigs.RAST.CDS.1497 or ERR2221355.contigs.RAST.CDS.1321 or ERR2221355.contigs.RAST.CDS.1150 or ERR2221355.contigs.RAST.CDS.1495 or ERR2221355.contigs.RAST.CDS.383 | -
CO2t: CO2 Transporter via Diffusion | CO2 [extracellular] <-> CO2 [cytoplasm] | several | - | - | -
COBALTt5: cobalt transport in/out via permease (no H+) | Co2+ [cytoplasm] <-> Co2+ [extracellular] | several | - | ERR2221355.contigs.RAST.CDS.1090 | -
CSNt2: cytosine transport in via proton symport | cytosine [extracellular] + H+ [extracellular] -> cytosine [cytoplasm] + H+ [cytoplasm] | several | - | ERR2221355.contigs.RAST.CDS.1610 | -
CYSt2r: L-cysteine reversible transport via proton symport | L-cysteine [extracellular] + H+ [extracellular] <-> L-cysteine [cytoplasm] + H+ [cytoplasm] | several | - | - | -
DALAt2r: D-Alanine Transport via Proton Symport | D-alanine [extracellular] + H+ [extracellular] <-> D-alanine [cytoplasm] + H+ [cytoplasm] | several | - | ERR2221355.contigs.RAST.CDS.67 or ERR2221355.contigs.RAST.CDS.68 or ERR2221355.contigs.RAST.CDS.1135 or ERR2221355.contigs.RAST.CDS.79 or ERR2221355.contigs.RAST.CDS.426 or ((ERR2221355.contigs.RAST.CDS.79 or ERR2221355.contigs.RAST.CDS.426 or ERR2221355.contigs.RAST.CDS.67 or ERR2221355.contigs.RAST.CDS.68 or ERR2221355.contigs.RAST.CDS.1135) and unknown gene) | -
DEXTRINabc: Dextrin uptake via ABC transporter | ATP [cytoplasm] + Dextrin [extracellular] + H2O [cytoplasm] -> ADP [cytoplasm] + Dextrin [cytoplasm] + H+ [cytoplasm] + phosphate [cytoplasm] | several | - | - | -
DSERt2r: d_Serine transport via proton symport | H+ [extracellular] + D-serine [extracellular] <-> H+ [cytoplasm] + D-serine [cytoplasm] | several | - | ERR2221355.contigs.RAST.CDS.68 or ERR2221355.contigs.RAST.CDS.1135 or ERR2221355.contigs.RAST.CDS.67 or ERR2221355.contigs.RAST.CDS.79 or ERR2221355.contigs.RAST.CDS.426 | -
D_LACt2: D-Lactate Transport via Proton Symport | H+ [extracellular] + D-lactate [extracellular] <-> H+ [cytoplasm] + D-lactate [cytoplasm] | several | - | - | -
ETOHt2r: ethanol reversible transport via proton symport | Ethanol [extracellular] + H+ [extracellular] <-> Ethanol [cytoplasm] + H+ [cytoplasm] | several | - | - | -
FE2abc: iron (II) transport via ABC system | ATP [cytoplasm] + Fe2+ [extracellular] + H2O [cytoplasm] -> ADP [cytoplasm] + Fe2+ [cytoplasm] + H+ [cytoplasm] + phosphate [cytoplasm] | several | - | ERR2221355.contigs.RAST.CDS.867 | -
FE3abc: iron (III) transport via ABC system | ATP [cytoplasm] + Fe3+ [extracellular] + H2O [cytoplasm] -> ADP [cytoplasm] + Fe3+ [cytoplasm] + H+ [cytoplasm] + phosphate [cytoplasm] | several | 3.6.3.30 | - | -
FOLt: Folate Transport via Proton Symport | Folate [extracellular] + H+ [extracellular] <-> Folate [cytoplasm] + H+ [cytoplasm] | several | - | - | -
FORt: formate transport via diffusion | Formate [extracellular] <-> Formate [cytoplasm] | several | - | - | -
FRUpts: D-fructose transport via PEP:Pyr PTS | D-Fructose [extracellular] + Phosphoenolpyruvate [cytoplasm] -> D-Fructose 1-phosphate [cytoplasm] + Pyruvate [cytoplasm] | several | - | ERR2221355.contigs.RAST.CDS.1217 and ERR2221355.contigs.RAST.CDS.1217 and ERR2221355.contigs.RAST.CDS.1742 and unknown gene and ERR2221355.contigs.RAST.CDS.1217 | -
GALTpts: Galactitol transport via PEP:Pyr PTS | galactitol [extracellular] + Phosphoenolpyruvate [cytoplasm] -> Galactitol 1-phosphate [cytoplasm] + Pyruvate [cytoplasm] | several | - | unknown genes and ERR2221355.contigs.RAST.CDS.1742 and unknown genes | -
GALabc: D-galactose transport via ABC system | ATP [cytoplasm] + D-Galactose [extracellular] + H2O [cytoplasm] -> ADP [cytoplasm] + D-Galactose [cytoplasm] + H+ [cytoplasm] + phosphate [cytoplasm] | several | 3.6.3.17 | - | -
GAMpts: D-glucosamine transport via PEP:Pyr PTS | D-Glucosamine [extracellular] + Phosphoenolpyruvate [cytoplasm] -> D-Glucosamine 6-phosphate [cytoplasm] + Pyruvate [cytoplasm] | several | - | ERR2221355.contigs.RAST.CDS.1742 and unknown gene | -
GLCabc: D-glucose transport via ABC system | ATP [cytoplasm] + D-glucose [extracellular] + H2O [cytoplasm] -> ADP [cytoplasm] + D-glucose [cytoplasm] + H+ [cytoplasm] + phosphate [cytoplasm] | several | 3.6.3.17 | ERR2221355.contigs.RAST.CDS.27 | -
GLCpts: D-glucose transport via PEP:Pyr PTS | D-glucose [extracellular] + Phosphoenolpyruvate [cytoplasm] -> D-Glucose 6-phosphate [cytoplasm] + Pyruvate [cytoplasm] | several | - | unknown genes and ERR2221355.contigs.RAST.CDS.1742) or (ERR2221355.contigs.RAST.CDS.731 and ERR2221355.contigs.RAST.CDS.731) | -
GLNabc: L-glutamine transport via ABC system | ATP [cytoplasm] + L-glutamine [extracellular] + H2O [cytoplasm] -> ADP [cytoplasm] + L-glutamine [cytoplasm] + H+ [cytoplasm] + phosphate [cytoplasm] | several | 3.6.3.21 | unknown gene and ERR2221355.contigs.RAST.CDS.986 and unknown gene | -
GLUt2r: L-glutamate transport via proton symport, reversible | L-glutamate [extracellular] + H+ [extracellular] <-> L-glutamate [cytoplasm] + H+ [cytoplasm] | several | - | - | -
GLYASNabc: Glycyl-L-asparagine transport via ABC system | ATP [cytoplasm] + Glycyl-L-asparagine [extracellular] + H2O [cytoplasm] -> ADP [cytoplasm] + Glycyl-L-asparagine [cytoplasm] + H+ [cytoplasm] + phosphate [cytoplasm] | several | - | ERR2221355.contigs.RAST.CDS.1516 or ERR2221355.contigs.RAST.CDS.1324 or ERR2221355.contigs.RAST.CDS.1322 or ERR2221355.contigs.RAST.CDS.1518 or ERR2221355.contigs.RAST.CDS.1325 or ERR2221355.contigs.RAST.CDS.1517 or ERR2221355.contigs.RAST.CDS.1497 or ERR2221355.contigs.RAST.CDS.1321 or ERR2221355.contigs.RAST.CDS.1150 or ERR2221355.contigs.RAST.CDS.618 or ERR2221355.contigs.RAST.CDS.1532 or ERR2221355.contigs.RAST.CDS.1520 or ERR2221355.contigs.RAST.CDS.1495 or ERR2221355.contigs.RAST.CDS.383 | -
GLYASPabc: Glycyl-L-aspartate transport via ABC system | ATP [cytoplasm] + Glycyl-L-aspartate [extracellular] + H2O [cytoplasm] -> ADP [cytoplasm] + Glycyl-L-aspartate [cytoplasm] + H+ [cytoplasm] + phosphate [cytoplasm] | several | - | ERR2221355.contigs.RAST.CDS.1324 or ERR2221355.contigs.RAST.CDS.1516 or ERR2221355.contigs.RAST.CDS.1322 or ERR2221355.contigs.RAST.CDS.1518 or ERR2221355.contigs.RAST.CDS.1517 or ERR2221355.contigs.RAST.CDS.1325 or ERR2221355.contigs.RAST.CDS.383 or ERR2221355.contigs.RAST.CDS.1495 or ERR2221355.contigs.RAST.CDS.1150 or ERR2221355.contigs.RAST.CDS.1321 or ERR2221355.contigs.RAST.CDS.1497 or ERR2221355.contigs.RAST.CDS.1520 or ERR2221355.contigs.RAST.CDS.1532 or ERR2221355.contigs.RAST.CDS.618 | -
GLYBt2r: Glycine betaine transport via proton symport, reversible | glycine betaine [extracellular] + H+ [extracellular] <-> glycine betaine [cytoplasm] + H+ [cytoplasm] | several | - | ERR2221355.contigs.RAST.CDS.108 | -
GLYC3Pabc: sn-Glycerol 3-phosphate transport via ABC system | ATP [cytoplasm] + Glycerol 3-phosphate [extracellular] + H2O [cytoplasm] -> ADP [cytoplasm] + Glycerol 3-phosphate [cytoplasm] + H+ [cytoplasm] + phosphate [cytoplasm] | several | 3.6.3.20 | ERR2221355.contigs.RAST.CDS.1341 or ERR2221355.contigs.RAST.CDS.1340 or ERR2221355.contigs.RAST.CDS.1339 | -
GLYCYSabc: Gly-Cys ABC transporter | ATP [cytoplasm] + Gly-Cys [extracellular] + H2O [cytoplasm] -> ADP [cytoplasm] + Gly-Cys [cytoplasm] + H+ [cytoplasm] + phosphate [cytoplasm] | several | - | ERR2221355.contigs.RAST.CDS.1324 or ERR2221355.contigs.RAST.CDS.1516 or ERR2221355.contigs.RAST.CDS.1322 or ERR2221355.contigs.RAST.CDS.1518 or ERR2221355.contigs.RAST.CDS.1325 or ERR2221355.contigs.RAST.CDS.1517 or ERR2221355.contigs.RAST.CDS.1495 or ERR2221355.contigs.RAST.CDS.383 or ERR2221355.contigs.RAST.CDS.618 or ERR2221355.contigs.RAST.CDS.1520 or ERR2221355.contigs.RAST.CDS.1532 or ERR2221355.contigs.RAST.CDS.1497 or ERR2221355.contigs.RAST.CDS.1321 or ERR2221355.contigs.RAST.CDS.1150 | -
GLYCt: Glycerol Transport via Channel | Glycerol [cytoplasm] <-> Glycerol [extracellular] | several | - | ERR2221355.contigs.RAST.CDS.2293 | -
GLYGLNabc: Glycyl-L-glutamine transport via ABC system | ATP [cytoplasm] + Glycyl-L-glutamine [extracellular] + H2O [cytoplasm] -> ADP [cytoplasm] + Glycyl-L-glutamine [cytoplasm] + H+ [cytoplasm] + phosphate [cytoplasm] | several | - | ERR2221355.contigs.RAST.CDS.1516 or ERR2221355.contigs.RAST.CDS.1324 or ERR2221355.contigs.RAST.CDS.1518 or ERR2221355.contigs.RAST.CDS.1322 or ERR2221355.contigs.RAST.CDS.1517 or ERR2221355.contigs.RAST.CDS.1325 or ERR2221355.contigs.RAST.CDS.383 or ERR2221355.contigs.RAST.CDS.1495 or ERR2221355.contigs.RAST.CDS.1520 or ERR2221355.contigs.RAST.CDS.1532 or ERR2221355.contigs.RAST.CDS.618 or ERR2221355.contigs.RAST.CDS.1150 or ERR2221355.contigs.RAST.CDS.1321 or ERR2221355.contigs.RAST.CDS.1497 | -
GLYGLUabc: Glycyl-L-glutamate transport via ABC system | ATP [cytoplasm] + Glycyl-L-glutamate [extracellular] + H2O [cytoplasm] -> ADP [cytoplasm] + Glycyl-L-glutamate [cytoplasm] + H+ [cytoplasm] + phosphate [cytoplasm] | several | - | ERR2221355.contigs.RAST.CDS.1516 or ERR2221355.contigs.RAST.CDS.1324 or ERR2221355.contigs.RAST.CDS.1322 or ERR2221355.contigs.RAST.CDS.1518 or ERR2221355.contigs.RAST.CDS.1325 or ERR2221355.contigs.RAST.CDS.1517 or ERR2221355.contigs.RAST.CDS.1495 or ERR2221355.contigs.RAST.CDS.383 or ERR2221355.contigs.RAST.CDS.618 or ERR2221355.contigs.RAST.CDS.1532 or ERR2221355.contigs.RAST.CDS.1520 or ERR2221355.contigs.RAST.CDS.1497 or ERR2221355.contigs.RAST.CDS.1321 or ERR2221355.contigs.RAST.CDS.1150 | -
GLYLEUPEPT1tc: Transport of Glycylleucine by the Apical Pept1 Amino Acid Transporters | Glycylleucine [extracellular] + H+ [extracellular] -> Glycylleucine [cytoplasm] + H+ [cytoplasm] | several | - | ERR2221355.contigs.RAST.CDS.1324 or ERR2221355.contigs.RAST.CDS.1516 or ERR2221355.contigs.RAST.CDS.1518 or ERR2221355.contigs.RAST.CDS.1322 or ERR2221355.contigs.RAST.CDS.1517 or ERR2221355.contigs.RAST.CDS.1325 or ERR2221355.contigs.RAST.CDS.618 or ERR2221355.contigs.RAST.CDS.1520 or ERR2221355.contigs.RAST.CDS.1532 or ERR2221355.contigs.RAST.CDS.1497 or ERR2221355.contigs.RAST.CDS.1321 or ERR2221355.contigs.RAST.CDS.1150 or ERR2221355.contigs.RAST.CDS.1495 or ERR2221355.contigs.RAST.CDS.383 | -
GLYMETabc: Glycyl-L-methionine transport via ABC system | ATP [cytoplasm] + Glycyl-L-methionine [extracellular] + H2O [cytoplasm] -> ADP [cytoplasm] + Glycyl-L-methionine [cytoplasm] + H+ [cytoplasm] + phosphate [cytoplasm] | several | - | ERR2221355.contigs.RAST.CDS.1516 or ERR2221355.contigs.RAST.CDS.1324 or ERR2221355.contigs.RAST.CDS.1518 or ERR2221355.contigs.RAST.CDS.1322 or ERR2221355.contigs.RAST.CDS.1325 or ERR2221355.contigs.RAST.CDS.1517 or ERR2221355.contigs.RAST.CDS.1497 or ERR2221355.contigs.RAST.CDS.1321 or ERR2221355.contigs.RAST.CDS.1150 or ERR2221355.contigs.RAST.CDS.618 or ERR2221355.contigs.RAST.CDS.1520 or ERR2221355.contigs.RAST.CDS.1532 or ERR2221355.contigs.RAST.CDS.1495 or ERR2221355.contigs.RAST.CDS.383 | -